Pathway: Riboflavin metabolism - Polynucleobacter necessarius
KEGG pathway pne00740
Organism: Polynucleobacter necessarius (Prokaryotes > Bacteria > Betaproteobacteria > Polynucleobacter)
Derived from the reference map by orthology, which does not show that the pathway is active here.
Only part of this genome's gene assignments is listed here.
Class: Metabolism > Metabolism of cofactors and vitamins

## Riboflavin biosynthesis, plants and bacteria, GTP => riboflavin/FMN/FAD (module M00125, partly present)
1) GTP => 2,5-Diamino-6-(5-phospho-D-ribosylamino)pyrimidin-4(3H)-one. GTP + 4 H2O <=> Formate + 2,5-Diamino-6-(5-phospho-D-ribosylamino)pyrimidin-4(3H)-one + 2 Orthophosphate (R00425, EC 3.5.4.25). Catalysed by 3,4-dihydroxy 2-butanone 4-phosphate synthase / GTP cyclohydrolase II: Pnec_0292.
2) 2,5-Diamino-6-(5-phospho-D-ribosylamino)pyrimidin-4(3H)-one => 5-Amino-6-(5'-phosphoribosylamino)uracil. 2,5-Diamino-6-(5-phospho-D-ribosylamino)pyrimidin-4(3H)-one + H2O <=> 5-Amino-6-(5'-phosphoribosylamino)uracil + Ammonia (R03459, EC 3.5.4.26). Catalysed by diaminohydroxyphosphoribosylaminopyrimidine deaminase / 5-amino-6-(5-phosphoribosylamino)uracil reductase: Pnec_0298.
3) 5-Amino-6-(5'-phosphoribosylamino)uracil => 5-Amino-6-(5'-phospho-D-ribitylamino)uracil. 5-Amino-6-(5'-phospho-D-ribitylamino)uracil + NADP+ <=> 5-Amino-6-(5'-phosphoribosylamino)uracil + NADPH + H+ (R03458, EC 1.1.1.193). Catalysed by diaminohydroxyphosphoribosylaminopyrimidine deaminase / 5-amino-6-(5-phosphoribosylamino)uracil reductase: Pnec_0298.
4) 5-Amino-6-(5'-phospho-D-ribitylamino)uracil => 5-Amino-6-(1-D-ribitylamino)uracil. Reaction R07280.
5) New starting compound: D-Ribulose 5-phosphate => L-3,4-Dihydroxybutan-2-one 4-phosphate. D-Ribulose 5-phosphate <=> L-3,4-Dihydroxybutan-2-one 4-phosphate + Formate (R07281, EC 4.1.99.12). Catalysed by 3,4-dihydroxy 2-butanone 4-phosphate synthase / GTP cyclohydrolase II: Pnec_0292.
6) 5-Amino-6-(1-D-ribitylamino)uracil + L-3,4-Dihydroxybutan-2-one 4-phosphate => 6,7-Dimethyl-8-(D-ribityl)lumazine. 5-Amino-6-(1-D-ribitylamino)uracil + L-3,4-Dihydroxybutan-2-one 4-phosphate <=> 6,7-Dimethyl-8-(D-ribityl)lumazine + 2 H2O + Orthophosphate (R04457, EC 2.5.1.78). Catalysed by 6,7-dimethyl-8-ribityllumazine synthase: Pnec_0291.
7) 6,7-Dimethyl-8-(D-ribityl)lumazine => Riboflavin. 2 6,7-Dimethyl-8-(D-ribityl)lumazine <=> Riboflavin + 5-Amino-6-(1-D-ribitylamino)uracil (R00066, EC 2.5.1.9). Catalysed by riboflavin synthase: Pnec_0299.
8) Riboflavin => FMN. Reaction R00549.
9) FMN => FAD. Reaction R00161.

## Further reactions
* Dimethylallyl diphosphate => Dimethylallyl phosphate. Dimethylallyl diphosphate + H2O <=> Dimethylallyl phosphate + Orthophosphate (R12896, EC 3.6.1.-). Catalysed by ADP-ribose diphosphatase: Pnec_0835.
